Nucleocytoplasmic transport - Miniopterus natalensis (Natal long-fingered bat)
KEGG pathway mna03013
Organism: Miniopterus natalensis (Natal long-fingered bat) (Eukaryotes > Animals > Mammals > Chiroptera)
Derived from the reference map by orthology, which does not show that the pathway is active here.
Class: Genetic Information Processing > Translation

The exchange of molecules between the nucleus and cytoplasm is mediated through nuclear pore complexes (NPCs) embedded in the nuclear envelope. The NPC is composed of highly conserved, distinct structural modules: the inner pore ring, the cytoplasmic and nuclear rings as well as the cytoplasmic filaments and the nuclear basket. Nuclear transport receptors (e.g. importins and exportins) mediate translocation of cargos through the NPC. Cargo proteins harbouring a nuclear export signal (NES) bind to exportins and Ran-GTP to form an export complex in the nucleoplasm. Nuclear export of bulk mRNA is provided by the non-karyopherin transport proteins TAP-p15 in a Ran-GTP-independent manner. Several EJC factors are known to function in mRNA export.

## Genes
- EEF1A2 (107529510): elongation factor 1-alpha 2 [K03231]
- EEF1A1 (107531623): elongation factor 1-alpha 1 [K03231]
- 107542480: LOW QUALITY PROTEIN: elongation factor 1-alpha 1-like [K03231]
- SENP2 (107527316): sentrin-specific protease 2 [K03345; EC 3.4.22.68]
- NMD3 (107539307): 60S ribosomal export protein NMD3 [K07562]
- RAN (107529640): GTP-binding nuclear protein Ran [K07936]
- TPR (107546270): nucleoprotein TPR isoform X1 [K09291]
- UBE2I (107533411): ubiquitin-conjugating enzyme E2 I [K10577]
- SUMO1 (107533952): small ubiquitin-related modifier 1 [K12160]
- SUMO2 (107536610): small ubiquitin-related modifier 2 [K12160]
- SUMO3 (107537455): small ubiquitin-related modifier 3 [K12160]
- RANBP2 (107528725): E3 SUMO-protein ligase RanBP2 [K12172; EC 2.3.2.-]
- DDX39B (107538986): spliceosome RNA helicase DDX39B [K12812; EC 5.6.2.7]
- RBM8A (107529099): RNA-binding protein 8A [K12876]
- MAGOH (107535428): protein mago nashi [K12877]
- MAGOHB (107543065): protein mago nashi [K12877]
- THOC1 (107535904): THO complex subunit 1 [K12878]
- THOC2 (107524985): THO complex subunit 2 [K12879]
- 107533513: THO complex subunit 2 [K12879]
- ALYREF (107539043): THO complex subunit 4 [K12881]
- NCBP1 (107544937): nuclear cap-binding protein subunit 1 [K12882]
- NCBP2 (107527280): nuclear cap-binding protein subunit 2 [K12883]
- EIF4A3 (107532058): eukaryotic initiation factor 4A-III isoform X1 [K13025; EC 5.6.2.7]
- PNN (107534629): pinin [K13114]
- SNUPN (107535194): snurportin-1 [K13151]
- SRRM1 (107541852): serine/arginine repetitive matrix protein 1 [K13171]
- THOC5 (107526200): THO complex subunit 5 [K13174]
- THOC6 (107535844): THO complex subunit 6 [K13175]
- THOC7 (107545071): THO complex subunit 7 [K13176]
- SEC13 (107534741): protein SEC13 homolog isoform X1 [K14004]
- 107524007: nuclear RNA export factor 2-like [K14284]
- 107524016: LOW QUALITY PROTEIN: nuclear RNA export factor 2-like [K14284]
- NXF1 (107539794): nuclear RNA export factor 1 [K14284]
- NXT2 (107526021): NTF2-related export protein 1/2 [K14285]
- NXT1 (107536323): NTF2-related export protein 1/2 [K14285]
- XPOT (107527111): exportin-T [K14288]
- XPO5 (107536889): exportin-5 isoform X1 [K14289]
- XPO1 (107537912): exportin-1 [K14290]
- PHAX (107540961): phosphorylated adapter RNA export protein [K14291]
- KPNB1 (107529029): importin subunit beta-1 [K14293]
- PYM1 (107538215): partner of Y14 and mago [K14294]
- NUP50 (107534833): nuclear pore complex protein Nup50 [K14295]
- NUP153 (107531224): nuclear pore complex protein Nup153 isoform X1 [K14296]
- NUP98 (107541145): nuclear pore complex protein Nup98-Nup96 [K14297]
- RAE1 (107529451): mRNA export factor [K14298]
- SEH1L (107525194): nucleoporin SEH1 [K14299]
- NUP133 (107524225): nuclear pore complex protein Nup133 [K14300]
- NUP107 (107526915): nuclear pore complex protein Nup107 [K14301]
- NUP37 (107545145): nuclear pore complex protein Nup37 [K14302]
- NUP160 (107530293): nuclear pore complex protein Nup160 [K14303]
- NUP85 (107536614): nuclear pore complex protein Nup85 [K14304]
- NUP43 (107545765): nuclear pore complex protein Nup43 [K14305]
- NUP62 (107531870): nuclear pore complex protein Nup62 [K14306]
- NUP62CL (107532140): nuclear pore complex protein Nup62 [K14306]
- NUP58 (107546451): nucleoporin p58/p45 [K14307]
- NUP54 (107532990): nuclear pore complex protein Nup54 [K14308]
- NUP93 (107543482): nuclear pore complex protein Nup93 [K14309]
- NUP205 (107544205): nuclear pore complex protein Nup205 [K14310]
- NUP188 (107524664): nuclear pore complex protein Nup188 [K14311]
- NUP155 (107545760): nuclear pore complex protein Nup155 [K14312]
- NUP35 (107536526): nuclear pore complex protein Nup53 [K14313]
- NUP210 (107539220): nuclear pore complex protein Nup210 [K14314]
- NUP210L (107543815): nuclear pore complex protein Nup210 [K14314]
- NDC1 (107542497): nucleoporin NDC1 [K14315]
- POM121C (107526534): nuclear pore complex protein Nup121 [K14316]
- POM121L2 (107542809): nuclear pore complex protein Nup121 [K14316]
- NUP214 (107524644): nuclear pore complex protein Nup214 [K14317]
- NUP88 (107528054): nuclear pore complex protein Nup88 [K14318]
- RANGAP1 (107531282): Ran GTPase-activating protein 1 [K14319]
- AAAS (107528302): aladin [K14320]
- NUP42 (107540341): nucleoporin-like protein 2 [K14321]
- CASC3 (107528997): protein CASC3 [K14323]
- SAP18 (107529950): histone deacetylase complex subunit SAP18 [K14324]
- RNPS1 (107533374): RNA-binding protein with serine-rich domain 1 [K14325]
- UPF1 (107535340): regulator of nonsense transcripts 1 isoform X1 [K14326; EC 5.6.2.5, 5.6.2.3]
- UPF2 (107530247): regulator of nonsense transcripts 2 [K14327]
- UPF3A (107523894): regulator of nonsense transcripts 3 [K14328]
- UPF3B (107544456): regulator of nonsense transcripts 3 [K14328]
- KPNA5 (107526290): importin subunit alpha-6/7 [K15042]
- KPNA6 (107540751): importin subunit alpha-6/7 [K15042]
- KPNA7 (107525039): importin subunit alpha-1/8 [K15043]
- KPNA2 (107530754): importin subunit alpha-1/8 [K15043]
- TNPO3 (107537363): transportin-3 isoform X1 [K15436]
- CSE1L (107543952): exportin-2 [K18423]
- XPO7 (107543542): exportin-7 [K18460]
- DDX19A (107524510): ATP-dependent RNA helicase DDX19A [K18655; EC 5.6.2.7]
- 107524522: ATP-dependent RNA helicase DDX19B isoform X1 [K18655; EC 5.6.2.7]
- GLE1 (107543648): nucleoporin GLE1 [K18723]
- TNPO2 (107541533): transportin-2 [K18727]
- TNPO1 (107538249): transportin-1 [K18752]
- IPO8 (107526590): importin-8 [K18755]
- IPO4 (107531719): importin-4 [K20221]
- IPO5 (107530164): importin-5 [K20222]
- IPO7 (107532287): importin-7 [K20223]
- IPO9 (107536015): importin-9 [K20224]
- TMEM33 (107532423): transmembrane protein 33 [K20724]
- KPNA3 (107531413): importin subunit alpha-4 isoform X1 [K23583]
- KPNA4 (107539301): importin subunit alpha-3 [K23583]
- KPNA1 (107527235): importin subunit alpha-5 [K23940]
- AHCTF1 (107528341): protein ELYS [K25129]
- IPO11 (107526329): importin-11 [K25201]
- XPO4 (107529953): exportin-4 [K25203]
- XPO6 (107541010): exportin-6 [K25204]
